23S rRNA modification in Candidatus Bathyarchaeota archaeon

Genome GCA_020341775.1 (Other_Archaea); 2 of 12 orthologous groups present.

- RlmE, 23S rRNA U2552 (ribose-2'-O)-methylase RlmE/FtsJ (COG0293; EC 2.1.1.166): JSW72_10370 (UCB60476.1, 204 aa)
  uridine(2552) in 23S rRNA + S-adenosyl-L-methionine = 2'-O-methyluridine(2552) in 23S rRNA + S-adenosyl-L-homocysteine + H(+)
- YhaM, 23S rRNA maturation 3'-5' exoribonuclease YhaM (COG3481): JSW72_10230 (UCB60452.1, 231 aa)
Not found in this genome: RlmF (COG3129), RlmH (COG1576), RlmJ (COG2961), RlmK (COG1092), RlmL (COG0116), RlmM (COG2933), RlmN (COG0820), RlhA (COG0826), RluA (COG0564), MrnC (COG1939)
